A KEGG organism pathway
Organism: Opacimonas immobilis (Prokaryotes > Bacteria > other Gammaproteobacteria > Opacimonas)
Genes are placed on KEGG's reference pathway by orthology. The organism may not use every step.
Only part of this genome's gene assignments is listed here.

Reactions
- Malonyl-CoA + Acyl-carrier protein => Malonyl-[acyl-carrier protein]. Malonyl-CoA + Acyl-carrier protein <=> CoA + Malonyl-[acyl-carrier protein] (R01626, EC 2.3.1.39). Catalysed by [acyl-carrier-protein] S-malonyltransferase: fabD (ACM613_08150).
- Apo-[acyl-carrier protein] => Acyl-carrier protein. CoA + Apo-[acyl-carrier protein] <=> Adenosine 3',5'-bisphosphate + Acyl-carrier protein (R01625, EC 2.7.8.7). Catalysed by holo-[acyl-carrier protein] synthase: acpS (ACM613_05315).

Name of this pathway: Mycolic acid biosynthesis - Opacimonas immobilis
KEGG pathway oim00074
Class: Metabolism > Lipid metabolism
